# Redox homeostasis > glutathione-based redox regulation > glutathione S-transferase activities > class TCHQD glutathione S-transferase

Organism: Spirodela polyrhiza
Source: MapMan bin assignment (PLAZA 5.0)

Genes assigned to this bin (1):
- Spipo4G0098200

Identifier: 10.3.3.6
Parent bin: Redox homeostasis > glutathione-based redox regulation > glutathione S-transferase activities
